Chlorophyll biosynthesis (light-independent) in Candidatus Synechococcus spongiarum LMB bulk15M

Class: Porphyrin-containing compound metabolism. Proteins placed by automatic annotation (unreviewed entries).

Member: ferredoxin:protochlorophyllide reductase (ATP-dependent) (EC 1.3.7.7). Genes: chlL (BV61_06355, A0A1T1CDS8), chlB (BV61_06350, A0A1T1CDT6), chlN (BV61_06345, A0A1T1CE38)
  chlorophyllide a + oxidized 2[4Fe-4S]-[ferredoxin] + 2 ADP + 2 phosphate = protochlorophyllide a + reduced 2[4Fe-4S]-[ferredoxin] + 2 ATP + 2 H2O [RHEA:28202]
Member: magnesium-protoporphyrin IX monomethyl ester (oxidative) cyclase (EC 1.14.13.81). Genes: acsF (BV61_05925, A0A1T1CIH1)
  Mg-protoporphyrin IX 13-monomethyl ester + 3 NADPH + 3 O2 + 2 H(+) = 3,8-divinyl protochlorophyllide a + 3 NADP(+) + 5 H2O [RHEA:33235]
